Signaling by Retinoic Acid

Organism: Rattus norvegicus
Source: Reactome R-RNO-5362517

Inferred computationally, by protein orthology, from the curated human pathway; names of forms and residue numbers follow that pathway's proteins.

Part of: Signaling by Nuclear Receptors
Child pathways:
- RA biosynthesis pathway

References, PMID: 24393720, 21718801, 21529158, 21621639

Steps, following the curated links (steps without a link are placed after those that make their inputs):

Step 1. SUMO-CRABP2 binds atRA
Equation: atRA + SUMO-K102-CRABP2 (Crabp2) → SUMO-K102-CRABP2:atRA
Location: cytosol
Where:
  atRA = all-trans-retinoic acid
  SUMO-K102-CRABP2 (Crabp2): with sumoylated lysine at 102
  SUMO-K102-CRABP2:atRA = complex of atRA, SUMO-K102-CRABP2 (Crabp2)
References, PMID: 7704533, 21998312, 11909957, 15866176
Follows, from another pathway: ALDHs oxidise atRAL to atRA (in RA biosynthesis pathway)
Followed by: step 2

Step 2. SUMO-CRABP2:atRA translocates from cytosol to nucleus
Equation: SUMO-K102-CRABP2:atRA [cytosol] → SUMO-K102-CRABP2:atRA [nucleoplasm]
References, PMID: 7704533, 21998312, 11909957, 15866176
Followed by: step 3

Step 3. RAR:RXR binds SUMO-CRABP2:atRA
Equation: SUMO-K102-CRABP2:atRA + RAR:RXR → SUMO-CRABP2:atRA:RAR:RXR
Location: nucleoplasm
Where:
  RAR:RXR = any of RARA:RXRA, RARB:RXRB, RARG:RXRG
  RARA:RXRA = complex of phospho-Rara, p-S21-RXRA (Rxra)
  phospho-Rara: with sumoylated lysine at 166, sumoylated lysine at 171, sumoylated lysine at 399, O-phospho-L-serine at 219, O-phospho-L-serine at 369
  p-S21-RXRA (Rxra): with O-phospho-L-serine at 21
  RARB:RXRB = complex of RXRB, Ghost homologue of RARB
  RARG:RXRG = complex of RARG, RXRG
  SUMO-CRABP2:atRA:RAR:RXR = complex of SUMO-K102-CRABP2:atRA, RAR:RXR
References, PMID: 21998312, 19850744, 20215566, 18542081
Followed by: step 4

Step 4. SUMO-CRABP2 dissociates from atRA:RAR:RXR
Equation: SUMO-CRABP2:atRA:RAR:RXR → atRA:RAR:RXR + SUMO-K102-CRABP2 (Crabp2)
Location: nucleoplasm
Where:
  atRA:RAR:RXR = complex of atRA, RAR:RXR
References, PMID: 21998312, 19850744, 20215566, 18542081

Step 5. FABP5 binds atRA
Equation: atRA + FABP5 → FABP5:atRA
Location: cytosol
Where:
  FABP5:atRA = complex of atRA, FABP5
References, PMID: 21504868, 10493790
Follows, from another pathway: ALDHs oxidise atRAL to atRA (in RA biosynthesis pathway)
Followed by: step 6

Step 6. FABP5:atRA translocates from cytosol to nucleoplasm
Equation: FABP5:atRA [cytosol] → FABP5:atRA [nucleoplasm]
References, PMID: 21504868, 10493790
Followed by: step 7

Step 7. RXRA:PPARD binds FABP5:atRA
Equation: FABP5:atRA + RXRA:PPARD → RXRA:PPARD:atRA:FABP5
Location: nucleoplasm
Where:
  RXRA:PPARD = complex of Q99ND3, RXRA
  RXRA:PPARD:atRA:FABP5 = complex of FABP5:atRA, RXRA:PPARD
References, PMID: 20042001, 23991366, 22871568
Followed by: step 8

Step 8. FABP5 dissociates from RXRA:PPARD:atRA
Equation: RXRA:PPARD:atRA:FABP5 → RXRA:PPARD:atRA + FABP5
Location: nucleoplasm
Where:
  RXRA:PPARD:atRA = complex of RXRA:PPARD, atRA
References, PMID: 20042001, 23991366, 22871568
Leads on, in another pathway, to: CPT1B transfers PALM to CAR (in Carnitine shuttle); CPT1A transfers PALM to CAR (in Carnitine shuttle)

Step 9. PDK isozymes phosphorylate PDHC subunit E1
Equation: 2 ATP + PDH complex → p-lipo-PDH + H+ + 2 ADP
Location: mitochondrial matrix
Catalysed by: PDK isozyme dimers, pyruvate dehydrogenase (acetyl-transferring) kinase activity (EC 2.7.11.2)
Positive regulators: NADH | Ac-CoA
Inhibitors (-): PYR | DCA:PDK2
Where:
  PDH complex = complex of 22 PDH E1, 20 lipo-K132,K259-DLAT trimer, 6 DLD dimer:2xFAD, 12 PDHX
  PDH E1 = complex of 2 PDHA1,2, 2 K+, 2 PDHB, 2 Mg2+, 2 TDP
  PDHA1,2 = any of D4A5G8(31-390), Homologues of PDHA2
  Homologues of PDHA2 = any of D4A5G8(28-388), PDHA2 (Pdha1), PDHA2
  TDP = thiamine(1+) diphosphate(3-)
  lipo-K132,K259-DLAT trimer = complex of 3 Lipo-K259-DLAT (Dlat)
  Lipo-K259-DLAT (Dlat): with N6-lipoyl-L-lysine at 259
  DLD dimer:2xFAD = complex of 2 DLD, 2 FAD
  p-lipo-PDH = complex of phosphorylated pyruvate dehydrogenase E1 complex, 21 PDH E1, 6 aKADH E3 dimer, 20 lipo-K132,K259-DLAT trimer, 12 PDHX
  phosphorylated pyruvate dehydrogenase E1 complex = complex of PDH E1, 2 TDP
  aKADH E3 dimer = complex of 2 DLD:FAD
  DLD:FAD = complex of DLD, FAD
  PDK isozyme dimers = any of PDK1 dimer, PDK1:PDK2, PDK2 dimer, PDK3 dimer, PDK4 dimer
  PDK1 dimer = complex of 2 PDK1
  PDK1:PDK2 = complex of PDK1, PDK2(?-407) (Pdk2)
  PDK2 dimer = complex of 2 PDK2(?-407) (Pdk2)
  PDK3 dimer = complex of 2 PDK3(?-406) homologue B5DFI9
  PDK4 dimer = complex of 2 PDK4(?-411) (Pdk4)
  PYR = pyruvate
  DCA:PDK2 = complex of PDK2(?-407) (Pdk2), DCA
  DCA = dichloroacetate [Guide to Pharmacology:4518]
  Ac-CoA = acetyl-CoA(4-)
References, PMID: 9405293, 11485553, 15491150, 11486000, 33739396, 37238738, 8798399, 7499431
Follows, from another pathway: DLAT trimer transfers acetyl to CoA (in PDH complex synthesizes acetyl-CoA from PYR); PDP1,2 dephosphorylate p-lipo-PDH (in Regulation of pyruvate dehydrogenase (PDH) complex)
Leads on, in another pathway, to: PDP1,2 dephosphorylate p-lipo-PDH (in Regulation of pyruvate dehydrogenase (PDH) complex)

Step 10. Acitretin binds to RAR:RXR
Equation: acitretin + RAR:RXR → RAR:RXR:acitretin
Location: nucleoplasm
Where:
  acitretin = acitretin [Guide to Pharmacology:7598]
  RAR:RXR:acitretin = complex of acitretin, RAR:RXR
References, PMID: 28223920, 19144697, 28367112, 26069148, 20676056

Genes (sub-pathways included) (47): Adh1c, Adh4, Akr1c1, Akr1c12, Akr1c12l1, Akr1c13, Akr1c14, Akr1c19, Akr1c2, Akr1c3, Akr1c3l1, Aldh1a1, Aldh1a2, Aldh1a3, Aldh8a1, B5DFI9, Crabp1, Crabp2, Cyp26a1, Cyp26b1, Cyp26c1, D4A5G8, Dhrs4, Dhrs9, Dlat, Dld, Fabp5, Pdha1, Pdha2, Pdhb, Pdhx, Pdk1, Pdk2, Pdk4, Q3B7V0, Q99ND3, Rara, Rarg, Rdh10, Rdh11, Rdh13, Rdh14, Rdh7, Rxra, Rxrb, Rxrg, Sdr16c5